Organism: Desulfovibrio psychrotolerans. Proteins placed by automatic annotation (unreviewed entries).

Sub-pathway: (S)-dihydroorotate from bicarbonate
Step 1 of 3: carbamoyl-phosphate synthase (glutamine-hydrolyzing) (EC 6.3.5.5); glutaminase (EC 3.5.1.2). Genes: carA (DSM19430T_32930, A0A7J0BY36)
  hydrogencarbonate + L-glutamine + 2 ATP + H2O = carbamoyl phosphate + L-glutamate + 2 ADP + phosphate + 2 H(+) [RHEA:18633]
  L-glutamine + H2O = L-glutamate + NH4(+) [RHEA:15889]
Step 1 of 3: carbamoyl-phosphate synthase (glutamine-hydrolyzing) (EC 6.3.5.5); carbamoyl-phosphate synthase (ammonia) (EC 6.3.4.16). Genes: carB (DSM19430T_28970, A0A7J0BWZ5)
  hydrogencarbonate + L-glutamine + 2 ATP + H2O = carbamoyl phosphate + L-glutamate + 2 ADP + phosphate + 2 H(+) [RHEA:18633]
  hydrogencarbonate + NH4(+) + 2 ATP = carbamoyl phosphate + 2 ADP + phosphate + 2 H(+) [RHEA:18029]
Step 2 of 3: aspartate carbamoyltransferase (EC 2.1.3.2). Genes: pyrB (DSM19430T_07600, A0A7J0BQT2)
  carbamoyl phosphate + L-aspartate = N-carbamoyl-L-aspartate + phosphate + H(+) [RHEA:20013]
Step 3 of 3: dihydroorotase (EC 3.5.2.3). Genes: pyrC (DSM19430T_07590, A0A7J0BSE7)
  (S)-dihydroorotate + H2O = N-carbamoyl-L-aspartate + H(+) [RHEA:24296]

Sub-pathway: UMP from orotate
Step 1 of 2: orotate phosphoribosyltransferase (EC 2.4.2.10). Genes: pyrE (DSM19430T_07250, A0A7J0BS40)
  orotidine 5'-phosphate + diphosphate = orotate + 5-phospho-alpha-D-ribose 1-diphosphate [RHEA:10380]
Step 2 of 2: orotidine-5'-phosphate decarboxylase (EC 4.1.1.23). Genes: pyrF (DSM19430T_13020, A0A7J0BSI0)
  orotidine 5'-phosphate + H(+) = UMP + CO2 [RHEA:11596]

Not placed at a step:
Member. Genes: pyrD (DSM19430T_12380, A0A7J0BU86)
  (S)-dihydroorotate + A = orotate + AH2 [RHEA:18073]

Pathway: UMP biosynthesis via de novo pathway (pyrimidine metabolism) in Desulfovibrio psychrotolerans.
